Vesicle trafficking > post-Golgi trafficking > vacuolar protein sorting > storage vacuole sorting receptor (RMR)
Zea mays, MapMan bin assignment (PLAZA 5.0)

Identifier: 22.3.3.2
Parent bin: Vesicle trafficking > post-Golgi trafficking > vacuolar protein sorting

Genes assigned to this bin (4):
LOC100279400, LOC100276255, LOC100281566, LOC100502318
